AMP biosynthesis via salvage pathway in Arcanobacterium buesumense

Class: Purine metabolism. Proteins placed by automatic annotation (unreviewed entries).

Sub-pathway: AMP from ADP
Step 1 of 1: adenylate kinase (EC 2.7.4.3). Genes: adk (HC352_07060, A0A6H2EML2)
  AMP + ATP = 2 ADP [RHEA:12973]

Sub-pathway: AMP from adenine
Step 1 of 1: adenine phosphoribosyltransferase (EC 2.4.2.7). Genes: apt (HC352_03920, A0A6H2EKL0)
  AMP + diphosphate = 5-phospho-alpha-D-ribose 1-diphosphate + adenine [RHEA:16609]
